Organism: Homo sapiens

Predicted complexes listed under this subunit:
[this subunit], LYG2 [hu.MAP2]
[this subunit], HEPHL1, LYG2 [hu.MAP2]

Subunit: NID2